Transport, periplasmatic in Prevotella pleuritidis F0068
Subsystem of AGORA2 Prevotella pleuritidis F0068, a genome-scale metabolic model of Prevotella pleuritidis F0068, version 2.01. It holds 158 reactions.
Reactions are grouped by the subsystem they have in other AGORA2 strains.

reaction | equation | compartment | EC | gene rule | PMID
26DAP_Mtex: meso-2,6-Diaminoheptanedioate diffusion extracellular to periplasm | meso-2,6-Diaminoheptanedioate [extracellular] <-> meso-2,6-Diaminoheptanedioate [periplasm] | several | - | - | -
26DAPt2rpp: meso-2,6-Diaminoheptanedioate transport via proton symport, reversible, periplasmatic | meso-2,6-Diaminoheptanedioate [periplasm] + proton [periplasm] <-> meso-2,6-Diaminoheptanedioate [cytoplasm] + proton [cytoplasm] | several | - | - | -
ACMANAtex: N-acetyl-D-mannosamine diffusion extracellular to periplasm | N-acetyl-D-mannosamine [extracellular] <-> N-acetyl-D-mannosamine [periplasm] | several | - | - | -
ACMANAtrpp: N-acetyl-D-mannosamine proton symport, periplasmatic | N-acetyl-D-mannosamine [periplasm] + proton [periplasm] <-> N-acetyl-D-mannosamine [cytoplasm] + proton [cytoplasm] | several | - | - | -
ACtex: acetate diffusion extracellular to periplasm | Acetate [extracellular] <-> Acetate [periplasm] | several | - | - | -
ACtrpp: acetate transporter, periplasmatic | Acetate [periplasm] <-> Acetate [cytoplasm] | several | - | - | -
ADNtex: Adenosine diffusion extracellular to periplasm | Adenosine [extracellular] <-> Adenosine [periplasm] | several | - | - | -
ADNCNT3tcpp: Adenosine Transport Cnt3, periplasmatic | Adenosine [periplasm] + proton [periplasm] <-> Adenosine [cytoplasm] + proton [cytoplasm] | several | - | - | -
ADOCBLtex: Adenosylcobalamin diffusion extracellular to periplasm | Adenosylcobalamin [extracellular] <-> Adenosylcobalamin [periplasm] | several | - | - | -
ADOCBLabcpp: Adenosylcobalamin transport via ABC system, periplasmatic | Adenosylcobalamin [periplasm] + ATP [cytoplasm] + Water [cytoplasm] -> Adenosylcobalamin [cytoplasm] + ADP [cytoplasm] + proton [cytoplasm] + hydrogenphosphate [cytoplasm] | several | - | - | -
ALA_Ltex: L-alanine diffusion extracellular to periplasm | L-alanine [extracellular] <-> L-alanine [periplasm] | several | - | - | -
ALAt2rpp: L-Alanine Reversible Transport via Proton Symport, periplasmatic | L-alanine [periplasm] + proton [periplasm] <-> L-alanine [cytoplasm] + proton [cytoplasm] | several | - | - | -
ARG_Ltex: L-arginine diffusion extracellular to periplasm | L-arginine [extracellular] <-> L-arginine [periplasm] | several | - | - | -
ARGt2pp: L arginine transport in via proton symport, periplasmatic | L-arginine [periplasm] + proton [periplasm] -> L-arginine [cytoplasm] + proton [cytoplasm] | several | - | - | -
ASN_Ltex: L-asparagine diffusion extracellular to periplasm | L-asparagine [extracellular] <-> L-asparagine [periplasm] | several | - | - | -
ASNt2rpp: L-asparagine reversible transport via proton symport, periplasmatic | L-asparagine [periplasm] + proton [periplasm] <-> L-asparagine [cytoplasm] + proton [cytoplasm] | several | - | - | -
CA2tex: calcium(2+) diffusion extracellular to periplasm | calcium(2+) [extracellular] <-> calcium(2+) [periplasm] | several | 3.6.3.8 | - | -
CITCAtpp: citrate-ca2[c]:H+ symporter, periplasmatic | calcium(2+) [periplasm] + Citrate [periplasm] + proton [periplasm] <-> calcium(2+) [cytoplasm] + Citrate [cytoplasm] + proton [cytoplasm] | several | - | - | -
CBL1tex: Cob(I)alamin diffusion extracellular to periplasm | Cob(I)alamin [extracellular] <-> Cob(I)alamin [periplasm] | several | - | - | -
CBL1abcpp: Cob(1)alamin transport via ABC system, periplasmatic | ATP [cytoplasm] + Cob(I)alamin [periplasm] + Water [cytoplasm] -> ADP [cytoplasm] + Cob(I)alamin [cytoplasm] + proton [cytoplasm] + hydrogenphosphate [cytoplasm] | several | 3.6.3.33 | - | -
CBL2tex: Cob(II)alamin diffusion extracellular to periplasm | Cob(II)alamin [extracellular] <-> Cob(II)alamin [periplasm] | several | - | - | -
CBL2abcpp: Cob(II)alamin transport via ABC system, periplasmatic | ATP [cytoplasm] + Cob(II)alamin [periplasm] + Water [cytoplasm] -> ADP [cytoplasm] + Cob(II)alamin [cytoplasm] + proton [cytoplasm] + hydrogenphosphate [cytoplasm] | several | - | - | -
CD2abc1pp: cadmium transport out via ABC system, periplasmatic | ATP [cytoplasm] + Cadmium [cytoplasm] + Water [cytoplasm] -> ADP [cytoplasm] + Cadmium [periplasm] + proton [cytoplasm] + hydrogenphosphate [cytoplasm] | several | - | - | -
CD2tex: Cadmium diffusion extracellular to periplasm | Cadmium [extracellular] <-> Cadmium [periplasm] | several | - | - | -
CGLYtex: L-cysteinylglycine diffusion extracellular to periplasm | L-cysteinylglycine [extracellular] <-> L-cysteinylglycine [periplasm] | several | - | - | -
CGLYt3_2_pp: Cys-Gly Transport in via Proton Symport, periplasmatic | L-cysteinylglycine [periplasm] + 2 proton [periplasm] -> L-cysteinylglycine [cytoplasm] + 2 proton [cytoplasm] | several | - | - | -
CITtex: Citrate diffusion extracellular to periplasm | Citrate [extracellular] <-> Citrate [periplasm] | several | - | - | -
CLtex: Chloride diffusion extracellular to periplasm | Chloride [extracellular] <-> Chloride [periplasm] | several | - | - | -
r2137pp: Major Facilitator(MFS) TCDB:2.A.1.14.6, periplasmatic | Chloride [periplasm] <-> Chloride [cytoplasm] | several | - | - | -
CO2tex: carbon dioxide diffusion extracellular to periplasm | Carbon dioxide [extracellular] <-> Carbon dioxide [periplasm] | several | - | - | -
CO2tpp: CO2 Transporter via Diffusion, periplasmatic | Carbon dioxide [periplasm] <-> Carbon dioxide [cytoplasm] | several | - | - | -
COBALT2tex: Co2+ diffusion extracellular to periplasm | Co2+ [extracellular] <-> Co2+ [periplasm] | several | - | - | -
Coabcpp: Cobalt transport via ABC system, periplasmatic | ATP [cytoplasm] + Co2+ [periplasm] + Water [cytoplasm] -> ADP [cytoplasm] + Co2+ [cytoplasm] + proton [cytoplasm] + hydrogenphosphate [cytoplasm] | several | - | - | -
CRO4t3pp: chromate transport out via proton antiport, periplasmatic | chromate [cytoplasm] + proton [periplasm] <-> chromate [periplasm] + proton [cytoplasm] | several | - | - | -
CRO4tex: chromate diffusion extracellular to periplasm | chromate [extracellular] <-> chromate [periplasm] | several | - | - | -
CU2tex: Cu2+ diffusion extracellular to periplasm | Cu2+ [extracellular] <-> Cu2+ [periplasm] | several | - | - | -
Cuabcpp: Copper transport via ABC system, periplasmatic | ATP [cytoplasm] + Cu2+ [periplasm] + Water [cytoplasm] -> ADP [cytoplasm] + Cu2+ [cytoplasm] + proton [cytoplasm] + hydrogenphosphate [cytoplasm] | several | - | - | -
Cut1pp: Copper export via ATPase, periplasmatic | ATP [cytoplasm] + Cu2+ [cytoplasm] + Water [cytoplasm] -> ADP [cytoplasm] + Cu2+ [periplasm] + proton [cytoplasm] + hydrogenphosphate [cytoplasm] | several | - | - | -
CYTDtex: Cytidine diffusion extracellular to periplasm | Cytidine [extracellular] <-> Cytidine [periplasm] | several | - | - | -
CYTDt2rpp: Cytidine Transport in via Proton Symport, Reversible, periplasmatic | Cytidine [periplasm] + proton [periplasm] <-> Cytidine [cytoplasm] + proton [cytoplasm] | several | - | - | -
DAD_2tex: 2-deoxyadenosine diffusion extracellular to periplasm | 2-deoxyadenosine [extracellular] <-> 2-deoxyadenosine [periplasm] | several | - | - | -
DADNt2rpp: deoxyadenosine transport in via proton symport reversible, periplasmatic | 2-deoxyadenosine [periplasm] + proton [periplasm] <-> 2-deoxyadenosine [cytoplasm] + proton [cytoplasm] | several | - | - | -
DCYTtex: Deoxycytidine diffusion extracellular to periplasm | Deoxycytidine [extracellular] <-> Deoxycytidine [periplasm] | several | - | - | -
DCYTt2rpp: deoxycytidine transport in via proton symport reversible, periplasmatic | Deoxycytidine [periplasm] + proton [periplasm] <-> Deoxycytidine [cytoplasm] + proton [cytoplasm] | several | - | - | -
DGSNtex: Deoxyguanosine diffusion extracellular to periplasm | Deoxyguanosine [extracellular] <-> Deoxyguanosine [periplasm] | several | - | - | -
DGSNt2pp: deoxyguanosine transport in via proton symport, periplasmatic | Deoxyguanosine [periplasm] + proton [periplasm] -> Deoxyguanosine [cytoplasm] + proton [cytoplasm] | several | - | - | -
DINtex: Deoxyinosine diffusion extracellular to periplasm | Deoxyinosine [extracellular] <-> Deoxyinosine [periplasm] | several | - | - | -
DINSt2pp: deoxyinosine transport in via proton symport, periplasmatic | Deoxyinosine [periplasm] + proton [periplasm] -> Deoxyinosine [cytoplasm] + proton [cytoplasm] | several | - | - | -
DURItex: Deoxyuridine diffusion extracellular to periplasm | Deoxyuridine [extracellular] <-> Deoxyuridine [periplasm] | several | - | - | -
DURIt2pp: deoxyuridine transport in via proton symport, periplasmatic | Deoxyuridine [periplasm] + proton [periplasm] -> Deoxyuridine [cytoplasm] + proton [cytoplasm] | several | - | - | -
FE2tex: Fe2+ diffusion extracellular to periplasm | Fe2+ [extracellular] <-> Fe2+ [periplasm] | several | - | - | -
FE2abcpp: iron (II) transport via ABC system, periplasmatic | ATP [cytoplasm] + Fe2+ [periplasm] + Water [cytoplasm] -> ADP [cytoplasm] + Fe2+ [cytoplasm] + proton [cytoplasm] + hydrogenphosphate [cytoplasm] | several | - | - | -
FE3tex: Fe3+ diffusion extracellular to periplasm | Fe3+ [extracellular] <-> Fe3+ [periplasm] | several | - | - | -
FE3abcpp: iron (III) transport via ABC system, periplasmatic | ATP [cytoplasm] + Fe3+ [periplasm] + Water [cytoplasm] -> ADP [cytoplasm] + Fe3+ [cytoplasm] + proton [cytoplasm] + hydrogenphosphate [cytoplasm] | several | 3.6.3.30 | - | -
FOLtex: Folate diffusion extracellular to periplasm | Folate [extracellular] <-> Folate [periplasm] | several | - | - | -
FOLtpp: FOLt, periplasmatic | Folate [periplasm] + proton [periplasm] <-> Folate [cytoplasm] + proton [cytoplasm] | several | - | - | -
FORtex: Formate diffusion extracellular to periplasm | Formate [extracellular] <-> Formate [periplasm] | several | - | - | -
FORtpp: formate transport via diffusion, periplasmatic | Formate [periplasm] <-> Formate [cytoplasm] | several | - | - | -
FUMtex: Fumarate diffusion extracellular to periplasm | Fumarate [extracellular] <-> Fumarate [periplasm] | several | - | - | -
FUMt2pp: fumarate irreversible transport via symport, periplasmatic | Fumarate [periplasm] + proton [periplasm] -> Fumarate [cytoplasm] + proton [cytoplasm] | several | - | - | -
GALTtex: galactitol diffusion extracellular to periplasm | galactitol [extracellular] <-> galactitol [periplasm] | several | - | - | -
GALTptspp: Galactitol transport via PEP:Pyr PTS, periplasmatic | galactitol [periplasm] + Phosphoenolpyruvate [cytoplasm] -> Galactitol 1-phosphate [cytoplasm] + Pyruvate [cytoplasm] | several | - | - | -
GLC_Dtex: D-glucose diffusion extracellular to periplasm | D-glucose [extracellular] <-> D-glucose [periplasm] | several | - | - | -
GLCabcpp: D-glucose transport via ABC system, periplasmatic | ATP [cytoplasm] + D-glucose [periplasm] + Water [cytoplasm] -> ADP [cytoplasm] + D-glucose [cytoplasm] + proton [cytoplasm] + hydrogenphosphate [cytoplasm] | several | 3.6.3.17 | - | -
GSNtex: Guanosine diffusion extracellular to periplasm | Guanosine [extracellular] <-> Guanosine [periplasm] | several | - | - | -
GSNt2rpp: Guanosine Transport in via Proton Symport Reversible, periplasmatic | Guanosine [periplasm] + proton [periplasm] <-> Guanosine [cytoplasm] + proton [cytoplasm] | several | - | - | -
GTHOXtex: Oxidized glutathione diffusion extracellular to periplasm | Oxidized glutathione [extracellular] <-> Oxidized glutathione [periplasm] | several | - | - | -
GTHOXti3pp: oxidized glutathione irreversible uniport, periplasmatic | Oxidized glutathione [periplasm] -> Oxidized glutathione [cytoplasm] | several | - | - | -
H2Otex: Water diffusion extracellular to periplasm | Water [extracellular] <-> Water [periplasm] | several | - | - | -
H2Otpp: H2O Transport via Diffusion, periplasmatic | Water [periplasm] <-> Water [cytoplasm] | several | - | - | -
HG2abcpp: Mercury (Hg+2) ABC transporter, periplasmatic | ATP [cytoplasm] + Water [cytoplasm] + Hg2+ [cytoplasm] -> ADP [cytoplasm] + proton [cytoplasm] + Hg2+ [periplasm] + hydrogenphosphate [cytoplasm] | several | - | - | -
HG2tex: Hg2+ diffusion extracellular to periplasm | Hg2+ [extracellular] <-> Hg2+ [periplasm] | several | - | - | -
HIS_Ltex: L-histidine diffusion extracellular to periplasm | L-histidine [extracellular] <-> L-histidine [periplasm] | several | - | - | -
HISt2rpp: L-histidine reversible transport via proton symport, periplasmatic | proton [periplasm] + L-histidine [periplasm] <-> proton [cytoplasm] + L-histidine [cytoplasm] | several | - | - | -
HXANtex: Hypoxanthine diffusion extracellular to periplasm | Hypoxanthine [extracellular] <-> Hypoxanthine [periplasm] | several | - | - | -
HYXNtipp: Hypoxanthine transport irreversible, periplasmatic | Hypoxanthine [periplasm] -> Hypoxanthine [cytoplasm] | several | - | - | -
Htex: proton diffusion extracellular to periplasm | proton [extracellular] <-> proton [periplasm] | several | - | - | -
ILE_Ltex: L-isoleucine diffusion extracellular to periplasm | L-isoleucine [extracellular] <-> L-isoleucine [periplasm] | several | - | - | -
ILEt2rpp: L-isoleucine reversible transport via proton symport, periplasmatic | proton [periplasm] + L-isoleucine [periplasm] <-> proton [cytoplasm] + L-isoleucine [cytoplasm] | several | - | - | -
INStex: Inosine diffusion extracellular to periplasm | Inosine [extracellular] <-> Inosine [periplasm] | several | - | - | -
INSt2pp: Inosine Transport in via Proton Symport, Reversible, periplasmatic | proton [periplasm] + Inosine [periplasm] <-> proton [cytoplasm] + Inosine [cytoplasm] | several | - | - | -
Ktex: potassium diffusion extracellular to periplasm | potassium [extracellular] <-> potassium [periplasm] | several | - | - | -
Kt1rpp: potassium transport via uniport reversible (facilitated diffusion), periplasmatic | potassium [periplasm] <-> potassium [cytoplasm] | several | - | - | -
Kt3pp: potassium proton antiporter irreversible, periplasmatic | proton [periplasm] + potassium [cytoplasm] -> proton [cytoplasm] + potassium [periplasm] | several | - | - | -
LCTStex: Lactose diffusion extracellular to periplasm | Lactose [extracellular] <-> Lactose [periplasm] | several | - | - | -
LCTSabcpp: lactose transport via ABC system (import), periplasmatic | ATP [cytoplasm] + Water [cytoplasm] + Lactose [periplasm] -> ADP [cytoplasm] + proton [cytoplasm] + Lactose [cytoplasm] + hydrogenphosphate [cytoplasm] | several | - | - | -
LEU_Ltex: L-leucine diffusion extracellular to periplasm | L-leucine [extracellular] <-> L-leucine [periplasm] | several | - | - | -
LEUt2rpp: L-leucine reversible transport via proton symport, periplasmatic | proton [periplasm] + L-leucine [periplasm] <-> proton [cytoplasm] + L-leucine [cytoplasm] | several | - | - | -
LYS_Ltex: L-lysine diffusion extracellular to periplasm | L-lysine [extracellular] <-> L-lysine [periplasm] | several | - | - | -
LYSt3rpp: L-lysine transport out via proton antiport reversible, periplasmatic | proton [periplasm] + L-lysine [cytoplasm] <-> proton [cytoplasm] + L-lysine [periplasm] | several | - | - | -
MALTtex: Maltose diffusion extracellular to periplasm | Maltose [extracellular] <-> Maltose [periplasm] | several | - | - | -
MALTabcpp: maltose transport via ABC system, periplasmatic | ATP [cytoplasm] + Water [cytoplasm] + Maltose [periplasm] -> ADP [cytoplasm] + proton [cytoplasm] + Maltose [cytoplasm] + hydrogenphosphate [cytoplasm] | several | 3.6.3.19 | - | -
MANtex: D-Mannose diffusion extracellular to periplasm | D-Mannose [extracellular] <-> D-Mannose [periplasm] | several | - | - | -
MANabcpp: mannose transport via ABC transporter, periplasmatic | ATP [cytoplasm] + Water [cytoplasm] + D-Mannose [periplasm] -> ADP [cytoplasm] + proton [cytoplasm] + D-Mannose [cytoplasm] + hydrogenphosphate [cytoplasm] | several | - | - | -
MET_Ltex: L-methionine diffusion extracellular to periplasm | L-methionine [extracellular] <-> L-methionine [periplasm] | several | - | - | -
METt2rpp: L-methionine reversible transport via proton symport, periplasmatic | proton [periplasm] + L-methionine [periplasm] <-> proton [cytoplasm] + L-methionine [cytoplasm] | several | - | - | -
MG2tex: magnesium diffusion extracellular to periplasm | magnesium [extracellular] <-> magnesium [periplasm] | several | - | - | -
MG2abcpp: magnesium transport via ABC system, periplasmatic | ATP [cytoplasm] + Water [cytoplasm] + magnesium [periplasm] -> ADP [cytoplasm] + proton [cytoplasm] + magnesium [cytoplasm] + hydrogenphosphate [cytoplasm] | several | - | - | -
MN2tex: Mn2+ diffusion extracellular to periplasm | Mn2+ [extracellular] <-> Mn2+ [periplasm] | several | - | - | -
MNt2pp: manganese transport in via proton symport, periplasmatic | proton [periplasm] + Mn2+ [periplasm] -> proton [cytoplasm] + Mn2+ [cytoplasm] | several | - | - | -
MQN7tex: Menaquinone 7 diffusion extracellular to periplasm | Menaquinone 7 [extracellular] <-> Menaquinone 7 [periplasm] | several | - | - | -
MK7tepp: Menaquinone secretion (menaquinone 7), periplasmatic | Menaquinone 7 [periplasm] -> Menaquinone 7 [cytoplasm] | several | - | - | -
NA1tex: Sodium diffusion extracellular to periplasm | Sodium [extracellular] <-> Sodium [periplasm] | several | - | - | -
NAt3_1pp: Sodium Proton Antiporter (H:Na Is 1:1), periplasmatic | proton [periplasm] + Sodium [cytoplasm] <-> proton [cytoplasm] + Sodium [periplasm] | several | - | - | -
NH4tbpp: Transport of Ammonium ion, periplasmatic | Ammonium [periplasm] <-> Ammonium [cytoplasm] | several | - | - | -
NH4tex: Ammonium diffusion extracellular to periplasm | Ammonium [extracellular] <-> Ammonium [periplasm] | several | - | - | -
O2t5ipp: O2 transport in via diffusion, periplasmatic | O2 [periplasm] -> O2 [cytoplasm] | several | - | - | -
O2tex: O2 diffusion extracellular to periplasm | O2 [extracellular] <-> O2 [periplasm] | several | - | - | -
OCDCAtex: octadecanoate (n-C18:0) diffusion extracellular to periplasm | octadecanoate (n-C18:0) [extracellular] <-> octadecanoate (n-C18:0) [periplasm] | several | - | - | -
OCDCAt2pp: Octadecanoate transport via proton symport, periplasmatic | proton [periplasm] + octadecanoate (n-C18:0) [periplasm] -> proton [cytoplasm] + octadecanoate (n-C18:0) [cytoplasm] | several | - | - | -
PBtex: Lead diffusion extracellular to periplasm | Lead [extracellular] <-> Lead [periplasm] | several | - | - | -
PBtpp: Lead (Pb+2) ABC transporter, periplasmatic | ATP [cytoplasm] + Water [cytoplasm] + Lead [cytoplasm] -> ADP [cytoplasm] + proton [cytoplasm] + Lead [periplasm] + hydrogenphosphate [cytoplasm] | several | - | - | -
PHEMEtex: Protoheme diffusion extracellular to periplasm | Protoheme [extracellular] <-> Protoheme [periplasm] | several | - | - | -
HEMEtipp: Heme transport via ABC system, periplasmatic | ATP [cytoplasm] + Water [cytoplasm] + Protoheme [periplasm] -> ADP [cytoplasm] + proton [cytoplasm] + Protoheme [cytoplasm] + hydrogenphosphate [cytoplasm] | several | - | - | -
PHE_Ltex: L-phenylalanine diffusion extracellular to periplasm | L-phenylalanine [extracellular] <-> L-phenylalanine [periplasm] | several | - | - | -
PHEt2rpp: L-phenylalanine reversible transport via proton symport, periplasmatic | proton [periplasm] + L-phenylalanine [periplasm] <-> proton [cytoplasm] + L-phenylalanine [cytoplasm] | several | - | - | -
PIt7pp: Phosphate Transport In/Out via Three Na+ Symporter, periplasmatic | 3 Sodium [periplasm] + hydrogenphosphate [periplasm] <-> 3 Sodium [cytoplasm] + hydrogenphosphate [cytoplasm] | several | - | - | -
PItex: hydrogenphosphate diffusion extracellular to periplasm | hydrogenphosphate [extracellular] <-> hydrogenphosphate [periplasm] | several | - | - | -
PNTO_Rtex: (R)-Pantothenate diffusion extracellular to periplasm | (R)-Pantothenate [extracellular] <-> (R)-Pantothenate [periplasm] | several | - | - | -
PNTOabcpp: Pantothenate transport via ECF transporter, periplasmatic | ATP [cytoplasm] + Water [cytoplasm] + (R)-Pantothenate [periplasm] -> ADP [cytoplasm] + proton [cytoplasm] + hydrogenphosphate [cytoplasm] + (R)-Pantothenate [cytoplasm] | several | - | - | -
PRO_Ltex: L-proline diffusion extracellular to periplasm | L-proline [extracellular] <-> L-proline [periplasm] | several | - | - | -
PROPAT4tepp: Transport of Proline via Pat4, periplasmatic | L-proline [periplasm] <-> L-proline [cytoplasm] | several | - | - | -
PTRCtex: Putrescine diffusion extracellular to periplasm | Putrescine [extracellular] <-> Putrescine [periplasm] | several | - | - | -
PTRCt2pp: putrescine transport in via proton symport, periplasmatic | proton [periplasm] + Putrescine [periplasm] -> proton [cytoplasm] + Putrescine [cytoplasm] | several | - | - | -
RIBFLVtex: Riboflavin diffusion extracellular to periplasm | Riboflavin [extracellular] <-> Riboflavin [periplasm] | several | - | - | -
RIBFLVt2rpp: riboflavin transport in via proton symport reversible, periplasmatic | proton [periplasm] + Riboflavin [periplasm] <-> proton [cytoplasm] + Riboflavin [cytoplasm] | several | - | - | -
SER_Ltex: L-serine diffusion extracellular to periplasm | L-serine [extracellular] <-> L-serine [periplasm] | several | - | - | -
SERt2rpp: L-serine reversible transport via proton symport, periplasmatic | proton [periplasm] + L-serine [periplasm] <-> proton [cytoplasm] + L-serine [cytoplasm] | several | - | - | -
SHEMEtex: Siroheme diffusion extracellular to periplasm | Siroheme [extracellular] <-> Siroheme [periplasm] | several | - | - | -
SHEMEabcpp: Siroheme transport via ABC system, periplasmatic | ATP [cytoplasm] + Water [cytoplasm] + Siroheme [periplasm] -> ADP [cytoplasm] + proton [cytoplasm] + hydrogenphosphate [cytoplasm] + Siroheme [cytoplasm] | several | - | - | -
SO4tex: sulfate diffusion extracellular to periplasm | sulfate [extracellular] <-> sulfate [periplasm] | several | - | - | -
SO4t2pp: sulfate transport in via proton symport, periplasmatic | proton [periplasm] + sulfate [periplasm] <-> proton [cytoplasm] + sulfate [cytoplasm] | several | - | - | -
SPMDtex: Spermidine diffusion extracellular to periplasm | Spermidine [extracellular] <-> Spermidine [periplasm] | several | - | - | -
SPMDabcpp: spermidine transport via ABC system, periplasmatic | ATP [cytoplasm] + Water [cytoplasm] + Spermidine [periplasm] -> ADP [cytoplasm] + proton [cytoplasm] + hydrogenphosphate [cytoplasm] + Spermidine [cytoplasm] | several | 3.6.3.31 | - | -
SUCCtex: Succinate diffusion extracellular to periplasm | Succinate [extracellular] <-> Succinate [periplasm] | several | - | - | -
SUCCt2rpp: succinate transport via proton symport, periplasmatic | proton [periplasm] + Succinate [periplasm] <-> proton [cytoplasm] + Succinate [cytoplasm] | several | - | - | -
THMtex: Thiamin diffusion extracellular to periplasm | Thiamin [extracellular] <-> Thiamin [periplasm] | several | - | - | -
THMt3pp: Thiamine Transport in via Proton Antiport, periplasmatic | proton [cytoplasm] + Thiamin [periplasm] <-> proton [periplasm] + Thiamin [cytoplasm] | several | - | - | -
THR_Ltex: L-threonine diffusion extracellular to periplasm | L-threonine [extracellular] <-> L-threonine [periplasm] | several | - | - | -
THRt2rpp: L-threonine reversible transport via proton symport, periplasmatic | proton [periplasm] + L-threonine [periplasm] <-> proton [cytoplasm] + L-threonine [cytoplasm] | several | - | - | -
THYMDtex: Thymidine diffusion extracellular to periplasm | Thymidine [extracellular] <-> Thymidine [periplasm] | several | - | - | -
THMDt2rpp: Thymidine Transport in via Proton Symport Reversible, periplasmatic | proton [periplasm] + Thymidine [periplasm] <-> proton [cytoplasm] + Thymidine [cytoplasm] | several | - | - | -
TRP_Ltex: L-tryptophan diffusion extracellular to periplasm | L-tryptophan [extracellular] <-> L-tryptophan [periplasm] | several | - | - | -
TRPt2rpp: L-tryptophan reversible transport via proton symport, periplasmatic | proton [periplasm] + L-tryptophan [periplasm] <-> proton [cytoplasm] + L-tryptophan [cytoplasm] | several | - | - | -
TTDCAtex: tetradecanoate (n-C14:0) diffusion extracellular to periplasm | tetradecanoate (n-C14:0) [extracellular] <-> tetradecanoate (n-C14:0) [periplasm] | several | - | - | -
TTDCAt2pp: Tetradecanoate transport via proton symport, periplasmatic | proton [periplasm] + tetradecanoate (n-C14:0) [periplasm] -> proton [cytoplasm] + tetradecanoate (n-C14:0) [cytoplasm] | several | - | - | -
TYR_Ltex: L-tyrosine diffusion extracellular to periplasm | L-tyrosine [extracellular] <-> L-tyrosine [periplasm] | several | - | - | -
TYRt2rpp: L-tyrosine reversible transport via proton symport, periplasmatic | proton [periplasm] + L-tyrosine [periplasm] <-> proton [cytoplasm] + L-tyrosine [cytoplasm] | several | - | - | -
URAtex: uracil diffusion extracellular to periplasm | uracil [extracellular] <-> uracil [periplasm] | several | - | - | -
URAt2pp: uracil transport in via proton symport, periplasmatic | proton [periplasm] + uracil [periplasm] -> proton [cytoplasm] + uracil [cytoplasm] | several | - | - | -
URItex: Uridine diffusion extracellular to periplasm | Uridine [extracellular] <-> Uridine [periplasm] | several | - | - | -
URIt2rpp: Uridine Transport in via Proton Symport Reversible, periplasmatic | proton [periplasm] + Uridine [periplasm] <-> proton [cytoplasm] + Uridine [cytoplasm] | several | - | - | -
VAL_Ltex: L-valine diffusion extracellular to periplasm | L-valine [extracellular] <-> L-valine [periplasm] | several | - | - | -
VALt2rpp: L-valine reversible transport via proton symport, periplasmatic | proton [periplasm] + L-valine [periplasm] <-> proton [cytoplasm] + L-valine [cytoplasm] | several | - | - | -
XANtex: Xanthine diffusion extracellular to periplasm | Xanthine [extracellular] <-> Xanthine [periplasm] | several | - | - | -
XANt2pp: xanthine transport in via proton symport, periplasmatic | proton [periplasm] + Xanthine [periplasm] -> proton [cytoplasm] + Xanthine [cytoplasm] | several | - | - | -
ZN2tex: Zinc diffusion extracellular to periplasm | Zinc [extracellular] <-> Zinc [periplasm] | several | - | - | -
ZNabcpp: zinc transport via ABC system, periplasmatic | ATP [cytoplasm] + Water [cytoplasm] + Zinc [periplasm] -> ADP [cytoplasm] + proton [cytoplasm] + hydrogenphosphate [cytoplasm] + Zinc [cytoplasm] | several | 3.6.3.5 | - | -